DTDP-L-rhamnose biosynthesis in Cellulomonas terrae

Class: Carbohydrate biosynthesis. Proteins placed by automatic annotation (unreviewed entries).

Member: dTDP-4-dehydrorhamnose 3,5-epimerase (EC 5.1.3.13). Genes: CTE05_12070 (A0A511JI31)
  dTDP-4-dehydro-6-deoxy-alpha-D-glucose = dTDP-4-dehydro-beta-L-rhamnose [RHEA:16969]
Other members. Genes: rfbD (CTE05_12080, A0A511JI25)
